Heme O biosynthesis in Polyangium fumosum

Class: Porphyrin-containing compound metabolism. Proteins placed by automatic annotation (unreviewed entries).

Sub-pathway: heme O from protoheme
Step 1 of 1: heme o synthase (EC 2.5.1.141). Genes: cyoE (E8A74_23685, A0A4U1JAZ6)
  heme b + (2E,6E)-farnesyl diphosphate + H2O = Fe(II)-heme o + diphosphate [RHEA:28070]
